A KEGG organism pathway
Organism: Pectobacterium quasiaquaticum (Prokaryotes > Bacteria > Enterobacteria > Pectobacterium)
Projected from a reference pathway through KEGG orthologs, so not all of it need apply to this organism.

Reaction sequence 1:
(1) Pyruvate => (S)-2-Acetolactate. (S)-2-Acetolactate + CO2 <=> 2 Pyruvate (R00226, EC 2.2.1.6). Catalysed by acetolactate synthase I/II/III large subunit: IG609_019085, alsS (IG609_003220), ilvI (IG609_017010), ilvB (IG609_017095); acetolactate synthase I/III small subunit: ilvN (IG609_017005), ilvN (IG609_017100); acetolactate synthase II small subunit: ilvM (IG609_019080).
(2) (S)-2-Acetolactate <=> 3-Hydroxy-3-methyl-2-oxobutanoic acid (R05071, EC 1.1.1.86). Catalysed by ketol-acid reductoisomerase: ilvC (IG609_019025).
(3) 3-Hydroxy-3-methyl-2-oxobutanoic acid <=> (R)-2,3-Dihydroxy-3-methylbutanoate. (R)-2,3-Dihydroxy-3-methylbutanoate + NADP+ <=> 3-Hydroxy-3-methyl-2-oxobutanoic acid + NADPH + H+ (R04440, EC 1.1.1.86). Catalysed by ketol-acid reductoisomerase: ilvC.
  Alternative to steps 2-3: (S)-2-Acetolactate => (R)-2,3-Dihydroxy-3-methylbutanoate. (R)-2,3-Dihydroxy-3-methylbutanoate + NADP+ <=> (S)-2-Acetolactate + NADPH + H+ (R04439, EC 1.1.1.86). Catalysed by ketol-acid reductoisomerase: ilvC.
(4) (R)-2,3-Dihydroxy-3-methylbutanoate => 3-Methyl-2-oxobutanoic acid. (R)-2,3-Dihydroxy-3-methylbutanoate <=> 3-Methyl-2-oxobutanoic acid + H2O (R04441, EC 4.2.1.9). Catalysed by dihydroxy-acid dehydratase: ilvD (IG609_019070).
(5) 3-Methyl-2-oxobutanoic acid => L-Valine. L-Valine + 2-Oxoglutarate <=> 3-Methyl-2-oxobutanoic acid + L-Glutamate (R01214, EC 2.6.1.42). Catalysed by branched-chain amino acid aminotransferase: IG609_019075.
(6) New starting compound: 2-Oxobutanoate => (S)-2-Aceto-2-hydroxybutanoate. Pyruvate + 2-Oxobutanoate <=> (S)-2-Aceto-2-hydroxybutanoate + CO2 (R08648, EC 2.2.1.6). Catalysed by acetolactate synthase I/II/III large subunit: IG609_019085, alsS, ilvI, ilvB; acetolactate synthase I/III small subunit: ilvN; acetolactate synthase II small subunit: ilvM.
(7) (S)-2-Aceto-2-hydroxybutanoate <=> (R)-3-Hydroxy-3-methyl-2-oxopentanoate (R05069, EC 1.1.1.86). Catalysed by ketol-acid reductoisomerase: ilvC.
(8) (R)-3-Hydroxy-3-methyl-2-oxopentanoate <=> (R)-2,3-Dihydroxy-3-methylpentanoate. (R)-2,3-Dihydroxy-3-methylpentanoate + NADP+ <=> (R)-3-Hydroxy-3-methyl-2-oxopentanoate + NADPH + H+ (R05068, EC 1.1.1.86). Catalysed by ketol-acid reductoisomerase: ilvC.
(9) (R)-2,3-Dihydroxy-3-methylpentanoate => (S)-3-Methyl-2-oxopentanoic acid. (R)-2,3-Dihydroxy-3-methylpentanoate <=> (S)-3-Methyl-2-oxopentanoic acid + H2O (R05070, EC 4.2.1.9). Catalysed by dihydroxy-acid dehydratase: ilvD.
(10) (S)-3-Methyl-2-oxopentanoic acid => L-Isoleucine. L-Isoleucine + 2-Oxoglutarate <=> (S)-3-Methyl-2-oxopentanoic acid + L-Glutamate (R02199, EC 2.6.1.42). Catalysed by branched-chain amino acid aminotransferase: IG609_019075.

Reaction sequence 2:
(1) 3-Methyl-2-oxobutanoic acid + Acetyl-CoA => alpha-Isopropylmalate. alpha-Isopropylmalate + CoA <=> Acetyl-CoA + 3-Methyl-2-oxobutanoic acid + H2O (R01213, EC 2.3.3.13). Catalysed by 2-isopropylmalate synthase: leuA (IG609_017020).
(2) alpha-Isopropylmalate <=> (2R,3S)-3-Isopropylmalate. alpha-Isopropylmalate <=> 2-Isopropylmaleate + H2O (R03968, EC 4.2.1.33). Catalysed by 3-isopropylmalate/(R)-2-methylmalate dehydratase large subunit: leuC (IG609_017030); 3-isopropylmalate/(R)-2-methylmalate dehydratase small subunit: leuD (IG609_017035). Then: (2R,3S)-3-Isopropylmalate <=> 2-Isopropylmaleate + H2O (R04001, EC 4.2.1.33). Catalysed by 3-isopropylmalate/(R)-2-methylmalate dehydratase large subunit: leuC; 3-isopropylmalate/(R)-2-methylmalate dehydratase small subunit: leuD.
(3) (2R,3S)-3-Isopropylmalate => 4-Methyl-2-oxopentanoate. (2R,3S)-3-Isopropylmalate + NAD+ <=> (2S)-2-Isopropyl-3-oxosuccinate + NADH + H+ (R04426, EC 1.1.1.85). Catalysed by 3-isopropylmalate dehydrogenase: leuB (IG609_017025). Then: 4-Methyl-2-oxopentanoate + CO2 <=> (2S)-2-Isopropyl-3-oxosuccinate (R01652). Non-enzymatic.

Reaction sequence 3 (genes listed for only part of it):
(1) Pyruvate => (R)-2-Methylmalate. Reaction R07399. No gene is listed for this step.
(2) (R)-2-Methylmalate => 2-Methylmaleate. (R)-2-Methylmalate <=> 2-Methylmaleate + H2O (R03896, EC 4.2.1.35). Catalysed by 3-isopropylmalate/(R)-2-methylmalate dehydratase large subunit: leuC; 3-isopropylmalate/(R)-2-methylmalate dehydratase small subunit: leuD.
(3) 2-Methylmaleate => D-erythro-3-Methylmalate. 2-Methylmaleate + H2O <=> D-erythro-3-Methylmalate (R03898, EC 4.2.1.35). Catalysed by 3-isopropylmalate/(R)-2-methylmalate dehydratase large subunit: leuC; 3-isopropylmalate/(R)-2-methylmalate dehydratase small subunit: leuD.
(4) D-erythro-3-Methylmalate => 2-Oxobutanoate. 2-Oxobutanoate + CO2 + NADH + H+ <=> D-erythro-3-Methylmalate + NAD+ (R00994, EC 1.1.1.85). Catalysed by 3-isopropylmalate dehydrogenase: leuB.

Further reactions:
  L-Threonine => 2-Oxobutanoate. L-Threonine <=> 2-Oxobutanoate + Ammonia (R00996, EC 4.3.1.19). Catalysed by threonine dehydratase: ilvA (IG609_019065), IG609_013060.
  3-Methyl-2-oxobutanoic acid <=> L-Valine. L-Valine + Pyruvate <=> 3-Methyl-2-oxobutanoic acid + L-Alanine (R01215, EC 2.6.1.66). Catalysed by valine--pyruvate aminotransferase: IG609_000235; alanine-synthesizing transaminase: IG609_006525.
  L-Leucine <=> 4-Methyl-2-oxopentanoate. L-Leucine + 2-Oxoglutarate <=> 4-Methyl-2-oxopentanoate + L-Glutamate (R01090, EC 2.6.1.42). Catalysed by branched-chain amino acid aminotransferase: IG609_019075.

This pathway is Valine, leucine and isoleucine biosynthesis - Pectobacterium quasiaquaticum.
KEGG pathway pqu00290
Class: Metabolism > Amino acid metabolism

Modules complete in this genome:
  Valine/isoleucine biosynthesis, pyruvate => valine / 2-oxobutanoate => isoleucine (M00019)
  Isoleucine biosynthesis, threonine => 2-oxobutanoate => isoleucine (M00570)
  Leucine biosynthesis, 2-oxoisovalerate => 2-oxoisocaproate (M00432)
